Organism: Atopobium minutum 10063974. Proteins placed by automatic annotation (unreviewed entries).

Sub-pathway: sn-glycerol 3-phosphate from glycerol
Step 1 of 1: glycerol kinase (EC 2.7.1.30). Genes: glpK (HMPREF1091_00036, N2BV70)
  glycerol + ATP = sn-glycerol 3-phosphate + ADP + H(+) [RHEA:21644]

Pathway: glycerol degradation via glycerol kinase pathway (polyol metabolism) in Atopobium minutum 10063974.
